A KEGG organism pathway
Organism: Streptomyces venezuelae (Prokaryotes > Bacteria > Actinomycetota > Streptomyces)
Derived from the reference map by orthology, which does not show that the pathway is active here.

[Reactions]
- Chorismate => 2-Amino-2-deoxyisochorismate. 2-Amino-2-deoxyisochorismate + L-Glutamate <=> Chorismate + L-Glutamine (R08956, EC 2.6.1.86). Catalysed by 2-amino-4-deoxychorismate synthase: SVEN_1778.
- 5-Methylphenazine-1-carboxylate => Pyocyanine. 5-Methylphenazine-1-carboxylate + NADH + Oxygen <=> Pyocyanine + NAD+ + CO2 + H2O (R11346, EC 1.14.13.218). Catalysed by 5-methylphenazine-1-carboxylate 1-monooxygenase: SVEN_5103.
- Chorismate => Anthranilate. Chorismate + L-Glutamine <=> Anthranilate + Pyruvate + L-Glutamate (R00986, EC 4.1.3.27). Catalysed by anthranilate synthase component I: SVEN_1696, SVEN_6250; anthranilate synthase component II: SVEN_6249.
- Phenazine-1-carboxylate => 1-Hydroxyphenazine. Phenazine-1-carboxylate + NADH + Oxygen + H+ <=> 1-Hydroxyphenazine + NAD+ + CO2 + H2O (R11578, EC 1.14.13.218). Catalysed by 5-methylphenazine-1-carboxylate 1-monooxygenase: SVEN_5103.

This pathway is Phenazine biosynthesis - Streptomyces venezuelae.
KEGG pathway sve00405
Class: Metabolism > Biosynthesis of other secondary metabolites
